Secondary metabolism > terpenoids > carotenoid biosynthesis > carotenes > carotenoid isomerase (CrtISO)
Brachypodium distachyon, MapMan bin assignment (PLAZA 5.0)

Identifier: 9.1.6.1.7
Parent bin: Secondary metabolism > terpenoids > carotenoid biosynthesis > carotenes

Genes assigned to this bin (2):
- LOC100838443 (prolycopene isomerase, chloroplastic)
- LOC100840652 (prolycopene isomerase, chloroplastic)
